Organism: Pedobacter ginsengisoli. Proteins placed by automatic annotation (unreviewed entries).

Member: glycine hydroxymethyltransferase (EC 2.1.2.1). Genes: glyA (CPT03_16390, A0A2D1U8K9)
  (6R)-5,10-methylene-5,6,7,8-tetrahydrofolate + glycine + H2O = (6S)-5,6,7,8-tetrahydrofolate + L-serine [RHEA:15481]
Member: methylenetetrahydrofolate reductase (NADH) (EC 1.5.1.54); methylenetetrahydrofolate reductase [NAD(P)H] (EC 1.5.1.20). Genes: metF (CPT03_16095, A0A2D1U8B8)
  (6S)-5-methyl-5,6,7,8-tetrahydrofolate + NAD(+) = (6R)-5,10-methylene-5,6,7,8-tetrahydrofolate + NADH + H(+) [RHEA:19821]
Member: methenyltetrahydrofolate cyclohydrolase (EC 3.5.4.9); methylenetetrahydrofolate dehydrogenase (NADP(+)) (EC 1.5.1.5). Genes: folD (CPT03_08850, A0A2D1U4P8)
  (6R)-5,10-methenyltetrahydrofolate + H2O = (6R)-10-formyltetrahydrofolate + H(+) [RHEA:23700]
  (6R)-5,10-methylene-5,6,7,8-tetrahydrofolate + NADP(+) = (6R)-5,10-methenyltetrahydrofolate + NADPH [RHEA:22812]
Other members. Genes: CPT03_20765 (A0A2D1UAU7)

Pathway: tetrahydrofolate interconversion (one-carbon metabolism) in Pedobacter ginsengisoli.
